Aromatic Compound degradation in Mesoaciditoga lauensis cd 1655R DSM 25116
Subsystem of EMBL GEMs Mesoaciditoga lauensis cd 1655R DSM 25116, a genome-scale metabolic model of Mesoaciditoga lauensis cd 1655R DSM 25116. It holds 4 reactions and 3 genes.
The model file names no subsystems; reactions are grouped by the subsystem or pathway that their identifiers have in BiGG, VMH, KEGG or MetaCyc, so a group may be only a fragment of its pathway.

reaction | equation | compartment | EC | gene rule | PMID
Benzoylsuccinyl-CoA thiolase | Coenzyme A + 4 H+ + O-Succinylbenzoyl-CoA <-> Succinyl-CoA + Benzoyl-CoA | cytosol | - | - | -
Succinyl:benzoate CoA transferase | 4 H+ + Succinyl-CoA + Benzoate <-> Succinate + Benzoyl-CoA | cytosol | - | - | -
Succinyl:4-hydroxybenzoate CoA transferase | 4-Hydroxybenzoate + Succinyl-CoA <-> Succinate + 4 hydroxybenoyl CoA | cytosol | - | - | -
4-hydroxybenzoylCoA reducatse | 6 H+ + 4 hydroxybenoyl CoA + Ferredoxin (reduced form 4:2) -> H2O + Benzoyl-CoA + Ferredoxin (oxidized form 4:2) | cytosol | - | WP_036224838.1 and WP_036224843.1 and WP_036224850.1 | -